Organism: Setaria italica
Source: MapMan bin assignment (PLAZA 5.0)

Genes assigned to this bin (2):
- Seita.7G154900
- Seita.1G229900

MapMan bin: Protein biosynthesis > translation initiation > mRNA loading > eIF-iso4F unwinding complex > component eIF-iso4G
Identifier: 17.4.2.4.2
Parent bin: Protein biosynthesis > translation initiation > mRNA loading > eIF-iso4F unwinding complex
